UDP-alpha-D-glucuronate biosynthesis in Alterirhizorhabdus solaris

Class: Nucleotide-sugar biosynthesis. Proteins placed by automatic annotation (unreviewed entries).

Sub-pathway: UDP-alpha-D-glucuronate from UDP-alpha-D-glucose
Step 1 of 1: UDP-glucose 6-dehydrogenase (EC 1.1.1.22). Genes: FOY91_18955 (A0A558QTQ7), FOY91_11930 (A0A558R2I4)
  UDP-alpha-D-glucose + 2 NAD(+) + H2O = UDP-alpha-D-glucuronate + 2 NADH + 3 H(+) [RHEA:23596]
